Organism: Bos taurus

Ligands in cell-cell communication lists:
GCG (Pro-glucagon): listed by ConnectomeDB2025; inferred from the human pair; PMID 11738243, 9990065

Receptor: GLP2R